Alpha-ribazole biosynthesis in Thermonema lapsum

Class: Nucleoside biosynthesis. Proteins placed by automatic annotation (unreviewed entries).

Sub-pathway: alpha-ribazole from 5,6-dimethylbenzimidazole
Step 1 of 2: nicotinate-nucleotide--dimethylbenzimidazole phosphoribosyltransferase (EC 2.4.2.21). Genes: cobT (FHS56_002236, A0A846MSU5)
  5,6-dimethylbenzimidazole + nicotinate beta-D-ribonucleotide = alpha-ribazole 5'-phosphate + nicotinate + H(+) [RHEA:11196]
